ADP-L-glycero-beta-D-manno-heptose biosynthesis in Paraburkholderia eburnea

Class: Nucleotide-sugar biosynthesis. Proteins placed by automatic annotation (unreviewed entries).

Sub-pathway: ADP-L-glycero-beta-D-manno-heptose from D-glycero-beta-D-manno-heptose 7-phosphate
Step 4 of 4: ADP-glyceromanno-heptose 6-epimerase (EC 5.1.3.20). Genes: hldD (B0G62_1413, A0A2S4LRQ9)
  ADP-D-glycero-beta-D-manno-heptose = ADP-L-glycero-beta-D-manno-heptose [RHEA:17577]
